# External stimuli response > temperature > sensing and signalling > temperature sensor protein (PHY-B)

Organism: Anthoceros agrestis
Source: MapMan bin assignment (PLAZA 5.0)

Genes assigned to this bin (1):
- AagrBONN_evm.TU.Sc2ySwM_340.439__440

Identifier: 26.4.1.2
Parent bin: External stimuli response > temperature > sensing and signalling
